MapMan bin: Protein homeostasis > ubiquitin-proteasome system > ubiquitin-fold protein conjugation > ubiquitin conjugation (ubiquitylation) > ubiquitin-ligase E3 activities > U-Box E3 ligase activities > group-II ligase
Species: Olea europaea
Database: MapMan bin assignment (PLAZA 5.0)
Identifier: 19.2.2.1.4.2.1
Parent bin: Protein homeostasis > ubiquitin-proteasome system > ubiquitin-fold protein conjugation > ubiquitin conjugation (ubiquitylation) > ubiquitin-ligase E3 activities > U-Box E3 ligase activities

Genes assigned to this bin (40):
Oeu001191.1 Oeu001742.1 Oeu003654.1 Oeu003919.1 Oeu004988.1 Oeu011314.1 Oeu015076.1 Oeu016308.1 Oeu016336.1 Oeu017101.2 Oeu019040.1 Oeu019886.1 Oeu019887.1 Oeu020116.1 Oeu020303.1 Oeu022839.1 Oeu023079.1 Oeu023816.1 Oeu024144.1 Oeu024666.1 Oeu025055.1 Oeu026109.1 Oeu029383.1 Oeu032619.1 Oeu036471.1
Oeu039668.1 Oeu039872.1 Oeu040927.1 Oeu041560.1 Oeu046638.1 Oeu052733.1 Oeu054602.2 Oeu055186.1 Oeu056564.1 Oeu057842.1 Oeu057995.1 Oeu059505.1 Oeu060184.1 Oeu062374.1 Oeu063314.1
